A KEGG organism pathway
Organism: Streptomyces griseoincarnatus (Prokaryotes > Bacteria > Actinomycetota > Streptomyces)
Derived from the reference map by orthology, which does not show that the pathway is active here.

Genes:
* nth (UBV09_18265): (GenBank) endonuclease III [K10773; EC 3.2.2.-, 4.2.99.18]
* UBV09_04070: uracil-DNA glycosylase [K03648; EC 3.2.2.27]
* ung (UBV09_04970): (GenBank) uracil-DNA glycosylase [K03648; EC 3.2.2.27]
* UBV09_18785: A/G-specific adenine glycosylase [K03575; EC 3.2.2.31]
* UBV09_07220: DNA-3-methyladenine glycosylase [K03652; EC 3.2.2.21]
* mutM (UBV09_24375): (GenBank) bifunctional DNA-formamidopyrimidine glycosylase/DNA-(apurinic or apyrimidinic site) lyase [K10563; EC 3.2.2.23, 4.2.99.18]
* UBV09_30795: DNA-formamidopyrimidine glycosylase family protein [K10563; EC 3.2.2.23, 4.2.99.18]
* UBV09_11445: Fpg/Nei family DNA glycosylase [K05522; EC 3.2.2.-, 4.2.99.18]
* UBV09_25035: DNA-formamidopyrimidine glycosylase family protein [K05522; EC 3.2.2.-, 4.2.99.18]
* UBV09_27235: Ada metal-binding domain-containing protein [K13529; EC 3.2.2.21]
* UBV09_28295: AlkA N-terminal domain-containing protein [K13529; EC 3.2.2.21]
* UBV09_22220: DNA-3-methyladenine glycosylase I [K01246; EC 3.2.2.20]
* mug (UBV09_04595): (GenBank) G/U mismatch-specific DNA glycosylase [K03649; EC 3.2.2.28]
* UBV09_08275: uracil-DNA glycosylase [K21929; EC 3.2.2.27]
* UBV09_14105: exodeoxyribonuclease III [K01142; EC 3.1.11.2]
* UBV09_28160: exodeoxyribonuclease III [K01142; EC 3.1.11.2]
* UBV09_08885: deoxyribonuclease IV [K01151; EC 3.1.21.2]
* polA (UBV09_08340): (GenBank) DNA polymerase I [K02335; EC 2.7.7.7]
* ligA (UBV09_23950): (GenBank) NAD-dependent DNA ligase LigA [K01972; EC 6.5.1.2]

The pathway described above: Base excision repair - Streptomyces griseoincarnatus
KEGG pathway sgro03410
Class: Genetic Information Processing > Replication and repair
